Pathway: ATP-dependent chromatin remodeling - Leishmania braziliensis
KEGG pathway lbz03082
Organism: Leishmania braziliensis (Eukaryotes > Protists > Euglenozoa > Kinetoplasts)
The steps and any description are KEGG's general ones. This genome's genes are matched to them by orthology.
Class: Genetic Information Processing > Chromosome

[Genes]
* LBRM_33_1970: putative DNA-dependent ATPase [K11654; EC 5.6.2.-]
* LBRM_21_0740: putative histone deacetylase [K06067; EC 3.5.1.98]
* LBRM_24_1510: putative histone deacetylase [K06067; EC 3.5.1.98]
* LBRM_24_0420: putative ubiquitin carboxyl-terminal hydrolase [K05610; EC 3.4.19.12]
* LBRM_20_3080: putative ruvb-like 1 DNA helicase [K04499; EC 5.6.2.4]
* LBRM_20_2170: putative ATP-dependent DNA helicase [K11338; EC 5.6.2.3]
* LBRM_17_0260: putative histone H2A [K11251]
* LBRM_21_1140: histone H2A [K11251]
* LBRM_21_1150: putative histone H2A [K11251]
* LBRM_21_1160: putative histone H2A [K11251]
* LBRM_29_1810: putative histone H2A [K11251]
* LBRM_29_1820: putative histone H2A [K11251]
* LBRM_32_1260: putative histone H2A [K11251]
* LBRM_32_1270: putative histone H2A [K11251]
* LBRM_11_0780: conserved hypothetical protein [K11663]
